Organism: Enorma massiliensis. Proteins placed by automatic annotation (unreviewed entries).

Member: N-acetylmuramic acid 6-phosphate etherase (EC 4.2.1.126). Genes: murQ (B5G21_05800, A0A1Y3U2Q7)
  N-acetyl-D-muramate 6-phosphate + H2O = N-acetyl-D-glucosamine 6-phosphate + (R)-lactate [RHEA:26410]

Pathway: N-acetylmuramate degradation (amino-sugar metabolism) in Enorma massiliensis.
